# Gm17266
Organism: Mus musculus (translated from human by orthology)
Identifier: A0A494BAC1

Regulation collected from pathway and interaction resources:
- Ar (Androgen receptor) regulates transcription of Gm17266 [HTRIdb; PMID 20610535]
- Foxp3 (Forkhead box protein P3) regulates transcription of Gm17266 [HTRIdb; PMID 20554955]